Murein Biosynthesis in Lactobacillus manihotivorans DSM 13343 JCM 12514
Subsystem of EMBL GEMs Lactobacillus manihotivorans DSM 13343 JCM 12514, a genome-scale metabolic model of Lactobacillus manihotivorans DSM 13343 JCM 12514. It holds 5 reactions and 4 genes.
The model file names no subsystems; reactions are grouped by the subsystem or pathway that their identifiers have in BiGG, VMH, KEGG or MetaCyc, so a group may be only a fragment of its pathway.

1. Murein polymerizing transglycosylase (MPTG)
   2 Undecaprenyl-diphospho-N-acetylmuramoyl-(N-acetylglucosamine)-L-ala-D-glu-meso-2,6-diaminopimeloyl-D-ala-D-ala [cytosol] → 2 H+ [cytosol] + 2 Undecaprenyl diphosphate [cytosol] + Two linked disacharide pentapeptide murein units (uncrosslinked, middle of chain) [periplasm]
   Genes: WP_056962244.1 or WP_082611794.1

2. Murein crosslinking transpeptidase 1A:(A2pm->D-ala) (periplasm) (MCTP1App)
   Two linked disacharide pentapeptide murein units (uncrosslinked, middle of chain) → D-Alanine + Two disacharide linked murein units, pentapeptide crosslinked tetrapeptide (A2pm->D-ala) (middle of chain)  (periplasm)
   Genes: WP_056963911.1

3. Murein D,D-carboxypeptidase (murein5px4p) (periplasm) (MDDCP1pp), EC 3.4.16.4
   H2O + Two disacharide linked murein units, pentapeptide crosslinked tetrapeptide (A2pm->D-ala) (middle of chain) → D-Alanine + Two disacharide linked murein units, tetrapeptide corsslinked tetrapeptide (A2pm->D-ala) (middle of chain)  (periplasm)
   Genes: WP_056962707.1

4. Murein D,D-carboxypeptidase (murein5p5p) (periplasm) (MDDCP3pp), EC 3.4.16.4
   H2O + Two linked disacharide pentapeptide murein units (uncrosslinked, middle of chain) → D-Alanine + Two linked disacharide pentapeptide and tetrapeptide murein units (uncrosslinked, middle of chain)  (periplasm)
   Genes: WP_056962707.1

5. Murein D,D-carboxypeptidase (murein5p4p) (periplasm) (MDDCP4pp), EC 3.4.16.4
   H2O + Two linked disacharide pentapeptide and tetrapeptide murein units (uncrosslinked, middle of chain) → D-Alanine + Two linked disacharide tetrapeptide murein units (uncrosslinked, middle of chain)  (periplasm)
   Genes: WP_056962707.1